EMBL GEMs Hyphomonas neptunium ATCC 15444: Other Amino Acid Metabolism
Organism: Hyphomonas neptunium ATCC 15444
3 reactions and 5 genes.
The model file names no subsystems; reactions are grouped by the subsystem or pathway that their identifiers have in BiGG, VMH, KEGG or MetaCyc, so a group may be only a fragment of its pathway.

1. Choline dehydrogenase, EC 1.1.1.1
   Choline + NAD+ => Betaine aldehyde + H+ + NADH  (cytosol)
   Genes: WP_011646583.1 or WP_011647645.1

2. D amino acid oxidase, EC 1.4.3.3
   D-Alanine + H2O + O2 => Hydrogen peroxide + Ammonium + Pyruvate  (cytosol)
   Genes: WP_011646941.1

3. G glutamyltransferase, EC 2.3.2.2
   L-Alanine + Reduced glutathione => Cys-Gly + 5 L Glutamyl L alanine  (cytosol)
   Genes: WP_011647767.1 and WP_011648119.1